L-proline degradation into L-glutamate in Chryseobacterium oncorhynchi

Class: Amino-acid degradation. Proteins placed by automatic annotation (unreviewed entries).

Sub-pathway: L-glutamate from L-proline
Step 1 of 2: proline dehydrogenase (EC 1.5.5.2). Genes: C1638_013490 (A0A316WTZ1)
  L-proline + a quinone = (S)-1-pyrroline-5-carboxylate + a quinol + H(+) [RHEA:23784]
Step 2 of 2: L-glutamate gamma-semialdehyde dehydrogenase (EC 1.2.1.88). Genes: pruA (C1638_004485, A0A316X949)
  L-glutamate 5-semialdehyde + NAD(+) + H2O = L-glutamate + NADH + 2 H(+) [RHEA:30235]
